Riboflavin metabolism - Melissococcus plutonius ATCC 35311
KEGG pathway mps00740
Organism: Melissococcus plutonius ATCC 35311 (Prokaryotes > Bacteria > Bacilli > Melissococcus)
Genes are placed on KEGG's reference pathway by orthology. The organism may not use every step.
Class: Metabolism > Metabolism of cofactors and vitamins

Reactions
  Riboflavin => FMN. ATP + Riboflavin <=> ADP + FMN (R00549, EC 2.7.1.26). Catalysed by riboflavin kinase / FMN adenylyltransferase: MPTP_1281.
  FMN => FAD. ATP + FMN <=> Diphosphate + FAD (R00161, EC 2.7.7.2). Catalysed by riboflavin kinase / FMN adenylyltransferase: MPTP_1281.
  Dimethylallyl diphosphate => Dimethylallyl phosphate. Dimethylallyl diphosphate + H2O <=> Dimethylallyl phosphate + Orthophosphate (R12896, EC 3.6.1.-). Catalysed by ADP-ribose diphosphatase: MPTP_0851.
  Prenol => Dimethylallyl phosphate. Prenol + ATP <=> Dimethylallyl phosphate + ADP (R12897, EC 2.7.1.-). Catalysed by hydroxyethylthiazole kinase: MPTP_0979.

Compounds on the reference map, across all species
FAD; GTP; FMN; D-Ribulose 5-phosphate; Dimethylallyl diphosphate; Riboflavin; Ribitol; Reduced riboflavin; 5-Amino-6-(5'-phosphoribosylamino)uracil; 2,5-Diamino-6-(5-phospho-D-ribosylamino)pyrimidin-4(3H)-one; FADH2; Prenol; Lumichrome; Reduced FMN; Dimethylbenzimidazole; 6,7-Dimethyl-8-(D-ribityl)lumazine; 5-Amino-6-(5'-phospho-D-ribitylamino)uracil; 5-Amino-6-(1-D-ribitylamino)uracil; 7-Hydroxy-6-methyl-8-ribityllumazine; L-3,4-Dihydroxybutan-2-one 4-phosphate; 2-Amino-5-formylamino-6-(5-phospho-D-ribosylamino)pyrimidin-4(3H)-one; 2,5-Diamino-6-(5-phospho-D-ribitylamino)pyrimidin-4(3H)-one; Dimethylallyl phosphate; Prenylated FMNH2

Related pathways
  Pentose phosphate pathway; Pentose and glucuronate interconversions; Purine metabolism; Terpenoid backbone biosynthesis
